One subsystem of EMBL GEMs Desulfosporosinus meridiei DSM 13257, a genome-scale metabolic model of Desulfosporosinus meridiei DSM 13257: 31 reactions and 27 genes.
The model file names no subsystems; reactions are grouped by the subsystem or pathway that their identifiers have in BiGG, VMH, KEGG or MetaCyc, so a group may be only a fragment of its pathway.

reaction | equation | compartment | EC | gene rule | PMID
Adenosylmethionine decarboxylase | S-Adenosyl-L-methionine + H+ -> S-Adenosylmethioninamine + CO2 | cytosol | 4.1.1.50 | WP_014901052.1 or WP_014902131.1 | -
Spermidine synthase | S-Adenosylmethioninamine + Putrescine -> 5-Methylthioadenosine + H+ + Spermidine | cytosol | 2.5.1.16 | WP_014901134.1 | -
5  methylthioadenosine phosphorylase | 5-Methylthioadenosine + Phosphate -> Adenine + 5-Methylthio-5-deoxy-D-ribose 1-phosphate | cytosol | 2.4.2.28 | WP_042333958.1 | -
5-methylthioribose-1-phosphate isomerase | 5-Methylthio-5-deoxy-D-ribose 1-phosphate <-> 5-Methylthio-5-deoxy-D-ribulose 1-phosphate | cytosol | 5.3.1.23 | WP_014904482.1 | -
5-Methylthio-5-deoxy-D-ribulose 1-phosphate dehydratase | 5-Methylthio-5-deoxy-D-ribulose 1-phosphate -> H2O + 2,3-diketo-5-methylthio-1-phosphopentane | cytosol | 4.2.1.109 | - | -
2,3-diketo-5-methylthio-1-phosphopentane degradation reaction | 3 H2O + 2 Nicotinamide adenine dinucleotide + 2,3-diketo-5-methylthio-1-phosphopentane -> Formate + 4 H+ + 2 Nicotinamide adenine dinucleotide - reduced + Phosphate + 2-keto-4-methylthiobutyrate | cytosol | - | - | -
2-keto-4-methylthiobutyrate transamination | L-Glutamate + 2-keto-4-methylthiobutyrate -> 2-Oxoglutarate + L-Methionine | cytosol | 2.6.1.5, 2.6.1.57 | WP_014903467.1 | -
4-aminobutyrate transaminase | 4-Aminobutanoate + 2-Oxoglutarate -> L-Glutamate + Succinic semialdehyde | cytosol | 2.6.1.19 | WP_014902149.1 | -
N-acetylglutamate synthase | Acetyl-CoA + L-Glutamate -> N-Acetyl-L-glutamate + Coenzyme A + H+ | cytosol | 2.3.1.1 | WP_014901271.1 or WP_014903548.1 | -
Acetylglutamate kinase | N-Acetyl-L-glutamate + ATP -> N-Acetyl-L-glutamyl 5-phosphate + ADP | cytosol | 2.7.2.8 | WP_014901272.1 | -
N-acetyl-g-glutamyl-phosphate reductase | N-Acetyl-L-glutamate 5-semialdehyde + Nicotinamide adenine dinucleotide phosphate + Phosphate <-> N-Acetyl-L-glutamyl 5-phosphate + H+ + Nicotinamide adenine dinucleotide phosphate - reduced | cytosol | 1.2.1.38 | WP_014901270.1 | -
Acetylornithine transaminase | N2-Acetyl-L-ornithine + 2-Oxoglutarate <-> N-Acetyl-L-glutamate 5-semialdehyde + L-Glutamate | cytosol | 2.6.1.11 | WP_014901273.1 | -
Glutamate 5-kinase | ATP + L-Glutamate -> ADP + L-Glutamate 5-phosphate | cytosol | 2.7.2.11 | WP_042334535.1 | -
Glutamate-5-semialdehyde dehydrogenase | L-Glutamate 5-phosphate + H+ + Nicotinamide adenine dinucleotide phosphate - reduced -> L-Glutamate 5-semialdehyde + Nicotinamide adenine dinucleotide phosphate + Phosphate | cytosol | 1.2.1.41 | WP_014903609.1 | -
L-glutamate 5-semialdehyde dehydratase (spontaneous) | L-Glutamate 5-semialdehyde -> 1-Pyrroline-5-carboxylate + H+ + H2O | cytosol | - | none (spontaneous) | -
1-pyrroline-5-carboxylate dehydrogenase | 1-Pyrroline-5-carboxylate + 2 H2O + Nicotinamide adenine dinucleotide -> L-Glutamate + H+ + Nicotinamide adenine dinucleotide - reduced | cytosol | 1.5.1.12 | WP_014903882.1 | -
Pyrroline-5-carboxylate reductase | 1-Pyrroline-5-carboxylate + 2 H+ + Nicotinamide adenine dinucleotide phosphate - reduced -> Nicotinamide adenine dinucleotide phosphate + L-Proline | cytosol | 1.5.1.2 | WP_014903611.1 | -
Pyrroline-5-carboxylate reductase(nadh) | 1-Pyrroline-5-carboxylate + 2 H+ + Nicotinamide adenine dinucleotide - reduced -> Nicotinamide adenine dinucleotide + L-Proline | cytosol | 1.5.99.8 | WP_014903611.1 | -
Ornithine transaminase | 2-Oxoglutarate + Ornithine -> L-Glutamate + L-Glutamate 5-semialdehyde | cytosol | 2.6.1.13 | WP_014901273.1 | -
Aminopeptidase (pro-gly) | H2O + L-Prolinylglycine -> Glycine + L-Proline | cytosol | - | WP_014901847.1 | -
Carbamoyl-phosphate synthase (glutamine-hydrolysing) | 2 ATP + L-Glutamine + H2O + Bicarbonate -> 2 ADP + Carbamoyl phosphate + L-Glutamate + 2 H+ + Phosphate | cytosol | 6.3.5.5 | (WP_014901274.1 and WP_014901275.1) or (WP_014901274.1 and WP_014904556.1) | -
Ornithine carbamoyltransferase | Carbamoyl phosphate + Ornithine <-> L-Citrulline + H+ + Phosphate | cytosol | 2.1.3.3 | WP_014901279.1 | -
Argininosuccinate synthase | L-Aspartate + ATP + L-Citrulline -> AMP + N(omega)-(L-Arginino)succinate + H+ + Diphosphate | cytosol | 6.3.4.5 | WP_014901280.1 | -
Argininosuccinate lyase | N(omega)-(L-Arginino)succinate <-> L-Arginine + Fumarate | cytosol | 4.3.2.1 | WP_014901281.1 | -
Arginine decarboxylase | L-Arginine + H+ -> Agmatine + CO2 | cytosol | 4.1.1.19 | WP_014901063.1 or WP_014901133.1 | -
Agmatinase | Agmatine + H2O -> Putrescine + Urea | cytosol | 3.5.3.11 | - | -
L Arginine pyruvate transaminase | L-Arginine + Pyruvate <-> L-Alanine + 2-Oxoarginine | cytosol | 2.6.1.84 | WP_014904299.1 | -
Oxoarginine decarboxylase | H+ + 2-Oxoarginine -> CO2 + 4-Guanidinobutanal | cytosol | 4.1.1.75 | - | -
4 Guanidinobutanoate | H2O + Nicotinamide adenine dinucleotide + 4-Guanidinobutanal -> 2 H+ + Nicotinamide adenine dinucleotide - reduced + 4 Guanidinobutanoate | cytosol | 1.2.1.54 | WP_014904132.1 | -
4-Guanidinobutanoate amidinohydrolase | H2O + 4 Guanidinobutanoate -> 4-Aminobutanoate + Urea | cytosol | 3.5.3.7 | - | -
Ornithine Decarboxylase | H+ + Ornithine -> CO2 + Putrescine | cytosol | 4.1.1.17 | WP_014901063.1 or WP_014901133.1 | -

Subsystem: Arginine and proline metabolism